# External stimuli response > symbiont > symbiosis signalling pathway

Organism: Brassica napus
Source: MapMan bin assignment (PLAZA 5.0)

External stimuli response > symbiont > symbiosis signalling pathway > LysM receptor kinase (NFR1/LYK3) (4):
- A04p18120
- A04p25840
- C04p53130
- C04p63080

External stimuli response > symbiont > symbiosis signalling pathway > calcium cation channel (DMI1/Pollux/Castor) (6):
- A02p12850
- C02p44140
- A02p27940
- C08p40410
- A09p57320
- C02p20900

External stimuli response > symbiont > symbiosis signalling pathway > NSP1-NSP2 nodulation initiation complex (4):
- A05p35400
- C05p53620
- C09p46310
- A10p12780

External stimuli response > symbiont > symbiosis signalling pathway > transcription factor (ERN1) (6):
- A10p19930
- BNapus_Darmor_BZH_scaffold_38p02120
- A02p05810
- C09p56330
- C03p11200
- A03p09630

External stimuli response > symbiont > symbiosis signalling pathway > transcription factor (NIN) (33):
- A07p03980
- A05p03810
- C06p50540
- BNapus_Darmor_BZH_scaffold_146p00120
- C01p19230
- C08p20270
- A06p16630
- C06p26290
- C04p04510
- A06p34150
- A01p03290
- A09p14630
- A07p15560
- C03p84870
- C03p58040
- C07p63800
- A03p24280
- A03p54920
- A04p32750
- C09p17700
- C07p61060
- C07p22920
- A07p41970
- A07p24720
- C07p06340
- C03p28940
- C01p03630
- A08p29310
- A03p63490
- C05p19260
- C04p70460
- C07p53310
- A01p15300

Identifier: 26.10.1
Parent bin: External stimuli response > symbiont
Child terms with annotated genes: External stimuli response > symbiont > symbiosis signalling pathway > LysM receptor kinase (NFR1/LYK3) (4); External stimuli response > symbiont > symbiosis signalling pathway > calcium cation channel (DMI1/Pollux/Castor) (6); External stimuli response > symbiont > symbiosis signalling pathway > NSP1-NSP2 nodulation initiation complex (4); External stimuli response > symbiont > symbiosis signalling pathway > transcription factor (ERN1) (6); External stimuli response > symbiont > symbiosis signalling pathway > transcription factor (NIN) (33)
